Methylomonas koyamae MY1
========================

Carbohydrate-active enzymes of this genome, by CAZy family (locus or protein name [GenBank protein]).
Taxonomy ID: 702114
Lineage: cellular organisms; Bacteria; Pseudomonadati; Pseudomonadota; Gammaproteobacteria; Methylococcales; Methylococcaceae; Methylomonas
Glycoside Hydrolases (GH) in 28 proteins; GlycosylTransferases (GT) in 65 proteins; Carbohydrate Esterases (CE) in 2 proteins; Carbohydrate-Binding Modules (CBM) in 5 proteins

GH3 (2): RI210_09035 (NagZ) [WNB77709.1]; RI210_10990 [WNB78087.1]
GH17 (3): RI210_01670 [WNB76302.1]; RI210_07720 [WNB77459.1]; RI210_00600 [WNB76092.1]
GH17+GT2 (1): RI210_19940 [WNB75525.1]
GH23 (5): RI210_12810 [WNB74165.1]; RI210_04535 [WNB76843.1]; RI210_19200 [WNB75382.1]; RI210_15670 [WNB74710.1]; RI210_02930 [WNB76546.1]
GH23+CBM50+CBM50+CBM50 (1): RI210_06800 [WNB77276.1]
GH30 (1): RI210_09095 [WNB77720.1]
GH39 (1): RI210_00940 [WNB76158.1]
GH57 (2): RI210_03930 [WNB76734.1]; RI210_03865 [WNB76722.1]
GH73 (1): RI210_18870 (FlgJ) [WNB75317.1]
GH77 (1): RI210_03870 (MalQ) [WNB76723.1]
GH103 (2): RI210_22260 (MltB) [WNB75961.1]; RI210_18895 (MltB) [WNB75322.1]
GH161 (1): RI210_10925 [WNB78074.1]
GHnc (4): RI210_11890 [WNB73988.1]; RI210_00925 [WNB76155.1]; RI210_02350 [WNB76436.1]; RI210_16225 (MltG) [WNB74818.1]
GT1 (4): RI210_06695 [WNB77256.1]; RI210_06685 [WNB77254.1]; RI210_21470 [WNB75811.1]; RI210_19470 [WNB75434.1]
GT2 (19): RI210_13155 [WNB74223.1]; RI210_13200 (PgaC) [WNB74232.1]; RI210_19900 [WNB75517.1]; RI210_02690 [WNB76501.1]; RI210_19055 [WNB75353.1]; RI210_00950 [WNB76160.1]; RI210_02685 [WNB76500.1]; RI210_16545 [WNB74879.1]; RI210_00975 [WNB76165.1]; RI210_09715 [WNB77838.1]; RI210_11110 [WNB78110.1]; RI210_16540 [WNB74878.1]; RI210_02680 [WNB76499.1]; RI210_16530 [WNB74876.1]; RI210_17560 [WNB75071.1]; RI210_16195 [WNB74812.1]; RI210_19060 [WNB75354.1]; RI210_06020 [WNB77126.1]; RI210_15280 [WNB74639.1]
GT4 (16): RI210_13165 [WNB74225.1]; RI210_13160 [WNB74224.1]; RI210_12020 [WNB74013.1]; RI210_06115 [WNB77145.1]; RI210_11115 [WNB78111.1]; RI210_15975 [WNB74768.1]; RI210_00970 [WNB76164.1]; RI210_11150 [WNB78118.1]; RI210_14110 [WNB74413.1]; RI210_06550 [WNB77228.1]; RI210_00945 [WNB76159.1]; RI210_06525 [WNB77223.1]; RI210_16535 [WNB74877.1]; RI210_06555 (fragment) [WNB77229.1]; RI210_11155 [WNB78119.1]; RI210_06105 [WNB77143.1]
GT5 (1): RI210_03850 (GlgA) [WNB76719.1]
GT9 (3): RI210_02705 [WNB76504.1]; RI210_17185 (WaaC) [WNB74997.1]; RI210_17180 (WaaF) [WNB74996.1]
GT19 (1): RI210_16815 (LpxB) [WNB74930.1]
GT28 (1): RI210_20660 (MurG) [WNB75657.1]
GT30 (1): RI210_08205 (WaaA) [WNB77551.1]
GT35 (1): RI210_06870 [WNB77290.1]
GT41 (3): RI210_18190 [WNB75194.1]; RI210_04280 [WNB76795.1]; RI210_18185 [WNB75193.1]
GT51 (3): RI210_20555 [WNB75638.1]; RI210_21520 (MtgA) (fragment) [WNB75821.1]; RI210_07985 (MrcB) [WNB77507.1]
GT119 (2): RI210_20655 (FtsW) [WNB75656.1]; RI210_18900 (RodA) [WNB75323.1]
GT121 (1): RI210_02695 [WNB76502.1]
GTnc (8): RI210_13100 [WNB74212.1]; RI210_06080 [WNB77138.1]; RI210_11140 [WNB78116.1]; RI210_05995 (PseG) [WNB77121.1]; RI210_15170 (fragment) [WNB74619.1]; RI210_08500 [WNB77606.1]; RI210_11145 [WNB78117.1]; RI210_06520 [WNB77222.1]
CE4+GH153 (1): RI210_13205 (PgaB) [WNB74233.1]
CE11 (1): RI210_20695 (LpxC) [WNB75664.1]
CBM48+GH13 (1): RI210_03920 (GlgX) [WNB76732.1]
CBM50 (2): RI210_17095 [WNB74979.1]; RI210_08020 [WNB77514.1]
CBMnc+GH13 (1): RI210_03855 (GlgB) [WNB76720.1]